Organism: Lolium perenne
Source: MapMan bin assignment (PLAZA 5.0)

Genes assigned to this bin (2):
- V3.Lp_chr3_0G10832
- V3.Lp_chr5_0G18892

MapMan bin: Redox homeostasis > ascorbate-based redox regulation > ascorbate metabolism > ascorbate transporter
Identifier: 10.5.6.3
Parent bin: Redox homeostasis > ascorbate-based redox regulation > ascorbate metabolism
